FAD biosynthesis in Loktanella fryxellensis

Class: Cofactor biosynthesis. Proteins placed by automatic annotation (unreviewed entries).

Sub-pathway: FAD from FMN
Step 1 of 1: FAD synthase (EC 2.7.7.2); riboflavin kinase (EC 2.7.1.26). Genes: SAMN04488003_10877 (A0A1H8DAL3)
  FMN + ATP + H(+) = FAD + diphosphate [RHEA:17237]
  riboflavin + ATP = FMN + ADP + H(+) [RHEA:14357]
